LPS O-antigen biosynthesis in Shewanella woodyi ATCC 51908

Class: Bacterial outer membrane biogenesis. Proteins placed by automatic annotation (unreviewed entries).

Member: dTDP-4-dehydrorhamnose reductase (EC 1.1.1.133). Genes: Swoo_1661 (B1KME9), Swoo_1684 (B1KMH1), Swoo_0588 (B1KR67)
  dTDP-beta-L-rhamnose + NADP(+) = dTDP-4-dehydro-beta-L-rhamnose + NADPH + H(+) [RHEA:21796]
